Organism: Pan troglodytes
Source: TargetScanHuman 8.0
Method: default predictions from seed matches in 3' UTRs; a lower score predicts stronger repression; sites lie in this species' sequence aligned to the human 3' UTR, and genes are matched by the human symbol

Cumulative weighted context++ score -0.4 or lower (53):
- ACTA1 (actin alpha 1, skeletal muscle)
- ACTL7A (actin like 7A)
- ARID2 (AT-rich interaction domain 2)
- BACH1 (BTB domain and CNC homolog 1)
- BRWD3 (bromodomain and WD repeat domain containing 3)
- C3orf18
- CARHSP1 (calcium regulated heat stable protein 1)
- CD274 (CD274 molecule)
- CDX1 (caudal type homeobox 1)
- CEBPB (CCAAT enhancer binding protein beta)
- CSNK1A1 (casein kinase 1 alpha 1)
- CYB561D1 (cytochrome b561 family member D1)
- DET1 (DET1 partner of COP1 E3 ubiquitin ligase)
- DHX40 (DEAH-box helicase 40)
- DYNC1I1 (dynein cytoplasmic 1 intermediate chain 1)
- ETS1 (ETS proto-oncogene 1, transcription factor)
- FBXO33 (F-box protein 33)
- FGF7 (fibroblast growth factor 7)
- FOS (Fos proto-oncogene, AP-1 transcription factor subunit)
- G2E3 (G2/M-phase specific E3 ubiquitin protein ligase)
- GABRA1 (gamma-aminobutyric acid type A receptor subunit alpha1)
- H3F3A
- HERC4 (HECT and RLD domain containing E3 ubiquitin protein ligase 4)
- HNRNPA3 (heterogeneous nuclear ribonucleoprotein A3)
- IAPP (islet amyloid polypeptide)
- JARID2 (jumonji and AT-rich interaction domain containing 2)
- MBNL3 (muscleblind like splicing regulator 3)
- MYB (MYB proto-oncogene, transcription factor)
- NDFIP1 (Nedd4 family interacting protein 1)
- PICALM (phosphatidylinositol binding clathrin assembly protein)
- RGP1 (RGP1 homolog, RAB6A GEF complex partner 1)
- RNF123 (ring finger protein 123)
- RPS6KB1 (ribosomal protein S6 kinase B1)
- RSPO2 (R-spondin 2)
- TAOK1 (TAO kinase 1)
- TAPT1 (transmembrane anterior posterior transformation 1)
- TCF4 (transcription factor 4)
- TCF7L2 (transcription factor 7 like 2)
- TM6SF1 (transmembrane 6 superfamily member 1)
- TMEM202 (transmembrane protein 202)
- TMPRSS11BNL (transmembrane serine protease 11B N-terminal like (pseudogene))
- TP53INP1 (tumor protein p53 inducible nuclear protein 1)
- TSHZ3 (teashirt zinc finger homeobox 3)
- VAV3 (vav guanine nucleotide exchange factor 3)
- VMA21 (vacuolar ATPase assembly factor VMA21)
- WBP1L (WW domain binding protein 1 like)
- WEE1 (WEE1 G2 checkpoint kinase)
- WWC1 (WW and C2 domain containing 1)
- XKR4 (XK related 4)
- ZIC3 (Zic family zinc finger 3)
- ZNF385D (zinc finger protein 385D)
- ZNF407 (zinc finger protein 407)
- ZNF652 (zinc finger protein 652)

Score from -0.4 to -0.2 (152):
RTKN2, UQCR11, MBTD1, KDM3A, C5orf64, ZSWIM6, GMCL1, KCTD3, FOSL2, CDC73, GNAS, DNAJB7, KIAA0087, SPOCK1, BCL10, SPRED1, S100PBP, HBP1, IKBKE, SOCS1, XRN1, TSSK1B, RAB5C, RELA, QKI,
SOCS5, C8orf44-SGK3, FBXL17, CARD11, E2F2, TOMM34, TCHP, MPEG1, PKIA, CACUL1, COPS3, SALL1, SOX1, C9orf78, SCG2, VEZF1, FBXO30, SGIP1, TOMM20, BAG5, MYO1D, PAXBP1, METTL21A, MYBL1, PALD1,
HMGCS1, C10orf12, FLJ20373, MTREX, CKAP5, NGEF, COL21A1, PODN, S1PR1, FUT9, EPHA3, CTLA4, SOX10, STARD8, TCIM, LCORL, MEF2A, TBR1, TRMT1L, ARVCF, FGF9, ATXN1L, RPS6KA3, SEPHS1, TSPAN14,
NFIA, CSF1R, HIVEP2, FOXO3, PRKD1, FAM135A, JADE1, MAP3K10, DUSP14, LSM14A, KDM5B, SWSAP1, ZPLD1, TAB2, CREBRF, LCA5, AICDA, OLFML3, BSDC1, RBAK, ZNF248, CEP83, MGP, RAPGEF4, CBFB,
RHEB, RAPGEF2, TRIM23, RCN2, SETD7, PEA15, CEP41, C9orf69, SLC33A1, RAB3B, PIK3CA, INSIG2, C7orf71, NKX3-1, MEIS1, TMEM200C, SATB1, ELOC, GDF6, TMEM33, KRAS, CA13, IL6ST, CSNK1G2, SEPTIN11,
PKN2, SMARCA4, CNIH1, LRRC59, UPP2, DMTF1, KLF3, SGK3, ATP6V1G1, ZNF618, SPTSSA, NRG3, TRIM32, PDSS2, SAMD12, VTI1B, MIDN, BPIFB2, HIF1A, RAB11FIP2, EN2, KPNA1, CHAF1A, ZBTB38, SMAD1,
USP8, ETV3

Score weaker than -0.2, or not scored (340):
UST PLAG1 MYLK4 ECT2L PATJ EPC2 ZMYND11 ZMYM2 OTULINL SIM2 TRPS1 SOCS6 PDE12 GAB3 MCTP1 LETMD1 EEFSEC HOOK1 CAMK4 IL17RB ACVR2B ETNK2 LCOR ARID4A ABCB11
FBXO11 TFDP2 KDM7A RHOQ NSA2 TRAF3 PRMT9 INPP5D LRRC8B NFAT5 IRF2BP2 TERF1 SPTY2D1 CACNB4 TNIK NFIB TADA2B PDE3A CLDN1 FAM204A G3BP1 PDE7A SCML2 RAB30 ARRB2
NR1H3 SYVN1 PDS5A SHANK2 SEC61A2 SUFU F13A1 BDNF TPD52 MYO10 RAP1B XIAP AGFG1 CD99L2 FAM168A VPS53 PPP1R3A FTO THAP6 ZBTB39 GABRB2 SLC35F5 NAA50 TENM3 VTI1A
SRCAP ALG6 MYPN RORA SCN1A MYLK KCNA1 PRDM5 PANK1 DOK6 NR2F2 ZC3H12B PURB TRIM44 HAUS6 ASTN1 SLA MIER3 SMTNL1 PTPN4 EBF1 PARD3B CNGB3 NOVA1 SOS1
SYT10 N4BP1 NAV3 AGO3 VPS13B ANKRD6 FOXP1 EMP2 SLC2A12 GNA13 LRP12 PSMG1 RLIM CYP7B1 LZIC ZBTB18 HECW2 LRP1B SACK1D NFIX MSH6 TBCK ETV1 NPHP3 PRKAR1A
TIA1 SLC12A6 NFASC SMURF2 VCF1 KDM2A ELAVL4 ACVR1 CLCC1 RICTOR FAHD2A CAB39 ZFP36L2 RREB1 HYCC1 UBTD2 WDR41 GSK3B SMUG1 SKI USP14 REPS2 RNF149 GRIP1 AAK1
KCTD7 CASD1 MORC3 ULK2 FOXK1 MFAP3 FUBP1 PCSK9 PELI1 CBFA2T2 MMP16 APC MID2 SMNDC1 ICOSLG CD47 RNF111 EBF3 BLTP3B LNX2 FZD5 MARK2 CHD8 ABHD2 SOX11
UBQLN2 SPIN3 SMAD5 IL6R ANTXR2 AGO4 PLD5 ITK NMT2 PTAR1 DHFR ADAM10 HHIP HELZ MAFB ELL2 RSRC2 BRD1 ATP6V1C1 YWHAZ PPTC7 ZDHHC20 SLCO4C1 STXBP5L DNAJB1
CHD9 BCAT1 OTUB2 BAIAP2L1 KIF3A UBN2 STRN3 CACNA1C AHCYL2 SESN3 SATB2 EXOSC7 CNTN4 SMAD2 TGFBR2 PTPRJ BTBD3 TLE4 HCFC2 DOCK11 TM9SF3 PLCE1 GPM6B SP3 PLEKHG3
CACNA2D1 CPEB4 MLTK FGF2 RDX SERTAD2 ISCA2 SEMA5A NUP43 ERN1 OSBPL2 TOR1AIP2 UBR1 FLT1 ZNF703 RP11-195F19.5 CSF2RB CSRNP2 WNK1 EHF TBC1D15 CREB1 SH3PXD2A FXR1 SHH
TLCD5 GOLGA3 SIRT1 ACVR2A HS3ST3A1 RFX3 C6H6orf89 MEX3B PSKH1 ELAVL2 RBMS3 RELCH RAPH1 CTTNBP2NL KSR1 PTPRD RPTOR GPR137B KBTBD2 KIF6 ZNF236 PHC2 FBXO22 ANKFY1 SAP30L
INKA2 PALLD EPAS1 CBL ZFP3 DCP2 ENTPD5 DCUN1D3 USP48 KLHL8 RPS6KA5 NR3C2 BNC2 DUSP7 USP9X ST8SIA2 ZBTB16 PIAS1 PDE9A GRIN2A RCOR1 ZNF644 GRSF1 SMARCAD1 SLC35E2
EHD1 PEG3 GATA3 PAM MBD5 KANSL1 C11orf30 PIK3R1 LRRC40 BRWD1 ELK3 WNK3 TCF12 TBX20 COLGALT1 ZNRF3 PITPNM3 MSI2 GPD1L ARL5B ENTPD7 ZNF518B ATAD2B SMIM13 BCLAF3
C15orf61 NUFIP2 EIF5B KIF26B NUDT4 KPNA4 YWHAE CDC37 PPIL2 SEC14L5 CDC42EP1 PROX1 G3BP2 CTDSPL2 CHD7

microRNA family: miR-155 (seed UAAUGCU)
Members: ptr-miR-155 UUAAUGCUAAUCGUGAUAGGGGU
